Pathway: Homologous recombination - Gardnerella swidsinskii
KEGG pathway gsw03440
Organism: Gardnerella swidsinskii (Prokaryotes > Bacteria > Actinomycetota > Gardnerella)
Genes are placed on KEGG's reference pathway by orthology. The organism may not use every step.
Class: Genetic Information Processing > Replication and repair

Genes
* K9E37_04685: single-stranded DNA-binding protein [K03111]
* recF (K9E37_03345): DNA replication and repair protein RecF [K03629]
* recO (K9E37_05310): DNA repair protein RecO [K03584]
* recR (K9E37_03735): recombination mediator RecR [K06187]
* recA (K9E37_01455): recombinase RecA [K03553]
* ruvA (K9E37_00840): Holliday junction branch migration protein RuvA [K03550]
* ruvB (K9E37_00835): Holliday junction branch migration DNA helicase RuvB [K03551; EC 5.6.2.4]
* ruvC (K9E37_00845): crossover junction endodeoxyribonuclease RuvC [K01159; EC 3.1.21.10]
* K9E37_04720: ATP-dependent DNA helicase RecG [K03655; EC 5.6.2.4]
* K9E37_05585: putative DNA binding domain-containing protein [K03655; EC 5.6.2.4]
* K9E37_01130: putative DNA binding domain-containing protein [K03655; EC 5.6.2.4]
* dnaE (K9E37_01995): DNA polymerase III subunit alpha [K02337; EC 2.7.7.7]
* dnaN (K9E37_03350): DNA polymerase III subunit beta [K02338; EC 2.7.7.7]
* K9E37_03730: DNA polymerase III subunit gamma and tau [K02343; EC 2.7.7.7]
* K9E37_01310: DNA polymerase III subunit delta [K02340; EC 2.7.7.7]
* K9E37_02765: DNA polymerase III subunit delta' [K02341; EC 2.7.7.7]
* K9E37_05455: DNA polymerase III subunit epsilon [K02342; EC 2.7.7.7]
* K9E37_05580: 3'-5' exoribonuclease [K02342; EC 2.7.7.7]
